A KEGG organism pathway
Organism: Aminobacterium sp. MB27-C1 (Prokaryotes > Bacteria > Synergistota > Aminobacterium)
Projected from a reference pathway through KEGG orthologs, so not all of it need apply to this organism.

Reactions:
* alpha-Aminopropiononitrile => Alanine. alpha-Aminopropiononitrile + 2 H2O <=> Alanine + Ammonia (R03542, EC 3.5.5.1). Catalysed by nitrilase: RBH88_07375.
* gamma-Amino-gamma-cyanobutanoate => Glutamate. gamma-Amino-gamma-cyanobutanoate + 2 H2O <=> Glutamate + Ammonia (R01887, EC 3.5.5.1). Catalysed by nitrilase: RBH88_07375.
* L-Asparagine => L-Aspartate. L-Asparagine + H2O <=> L-Aspartate + Ammonia (R00485, EC 3.5.1.1). Catalysed by L-asparaginase: RBH88_08515, RBH88_07605.
* 3-Cyano-L-alanine => gamma-Glutamyl-beta-cyanoalanine. 3-Cyano-L-alanine + L-Glutamate <=> gamma-Glutamyl-beta-cyanoalanine + H2O (R03970, EC 2.3.2.2). Catalysed by gamma-glutamyltranspeptidase / glutathione hydrolase: ggt (RBH88_00420), RBH88_00880.
* 3-Aminopropiononitrile => gamma-Glutamyl-beta-aminopropiononitrile. 3-Aminopropiononitrile + L-Glutamate <=> gamma-Glutamyl-beta-aminopropiononitrile + H2O (R03971, EC 2.3.2.2). Catalysed by gamma-glutamyltranspeptidase / glutathione hydrolase: ggt, RBH88_00880.
* Glycine <=> L-Serine. 5,10-Methylenetetrahydrofolate + Glycine + H2O <=> Tetrahydrofolate + L-Serine (R00945, EC 2.1.2.1). Catalysed by glycine hydroxymethyltransferase: glyA (RBH88_00345), glyA (RBH88_11115).

The pathway described above: Cyanoamino acid metabolism - Aminobacterium sp. MB27-C1
KEGG pathway amiz00460
Class: Metabolism > Metabolism of other amino acids
